Coenzyme A biosynthesis in Aurantimonas manganoxydans SI85-9A1

Class: Cofactor biosynthesis. Proteins placed by automatic annotation (unreviewed entries).

Sub-pathway: CoA from (R)-pantothenate
Step 1 of 5: pantothenate kinase (EC 2.7.1.33). Genes: coaA (SI859A1_03554, Q1YE64)
  (R)-pantothenate + ATP = (R)-4'-phosphopantothenate + ADP + H(+) [RHEA:16373]
Step 3 of 5: phosphopantothenoylcysteine decarboxylase (EC 4.1.1.36); phosphopantothenate--cysteine ligase (CTP) (EC 6.3.2.5). Genes: coaBC (SI859A1_03184, Q1YFJ6)
  N-[(R)-4-phosphopantothenoyl]-L-cysteine + H(+) = (R)-4'-phosphopantetheine + CO2 [RHEA:16793]
  (R)-4'-phosphopantothenate + L-cysteine + CTP = N-[(R)-4-phosphopantothenoyl]-L-cysteine + CMP + diphosphate + H(+) [RHEA:19397]
Step 4 of 5: pantetheine-phosphate adenylyltransferase (EC 2.7.7.3). Genes: coaD (SI859A1_01697, Q1YHY7)
  (R)-4'-phosphopantetheine + ATP + H(+) = 3'-dephospho-CoA + diphosphate [RHEA:19801]
Step 5 of 5: dephospho-CoA kinase (EC 2.7.1.24). Genes: coaE (SI859A1_03566, Q1YE52)
  3'-dephospho-CoA + ATP = ADP + CoA + H(+) [RHEA:18245]
